Organism: Moorella thermoacetica DSM 2955, genome GCF_001267435.1 (Clostridia); 5 of 7 orthologous groups of one pathway present.

- PncA, Ureidoacrylate amidohydrolase (COG1335; EC 3.5.1.110): MOTHA_RS01290 (WP_011391792.1, 185 aa)
- RidA, Enamine deaminase RidA (COG0251; EC 3.5.99.10): MOTHA_RS07710 (WP_011393004.1, 133 aa)
- NfnB, Malonic semialdehyde reductase (COG0778; EC 1.1.1.298): MOTHA_RS06250 (WP_011392726.1, 176 aa), MOTHA_RS09465 (WP_011393334.1, 190 aa)
- RutF, NADH-flavin reductase (COG1853; EC 1.5.1.42): MOTHA_RS11395 (WP_011393692.1, 162 aa)
- UraA, Xanthine/uracil permease (COG2233): MOTHA_RS10945 (WP_162490089.1, 432 aa), MOTHA_RS12795 (WP_200901615.1, 440 aa)
Not found in this genome: SsuD (COG2141), YdfG (COG4221)

Pathway or system: Pyrimidine degradation.
